Integrated stress response (ISR) signaling pathway - Immundisolibacter cernigliae
KEGG pathway gbi04156
Organism: Immundisolibacter cernigliae (Prokaryotes > Bacteria > other Gammaproteobacteria > Immundisolibacter)
Derived from the reference map by orthology, which does not show that the pathway is active here.
Class: Cellular Processes > Cell growth and death

## Genes
- PG2T_05375: molecular chaperone HtpG [K04079]
- PG2T_03245: tRNA-Met [K14230]
- PG2T_08560: tRNA-Met [K14230]
- PG2T_10780: tRNA-Met [K14230]
- dnaK (PG2T_09850): molecular chaperone DnaK [K04043]
- groEL (PG2T_05305): molecular chaperone GroEL [K04077; EC 5.6.1.7]
